EMBL GEMs Paenibacillus odorifer DSM 15391: Fatty Acid Metabolism
Organism: Paenibacillus odorifer DSM 15391
4 reactions.
The model file names no subsystems; reactions are grouped by the subsystem or pathway that their identifiers have in BiGG, VMH, KEGG or MetaCyc, so a group may be only a fragment of its pathway.

- ATP + 7 Coenzyme A + 6 Flavin adenine dinucleotide oxidized + 6 H2O + 6 Nicotinamide adenine dinucleotide + Tetradecanoate (n-C14:0) -> 7 Acetyl-CoA + AMP + 6 Flavin adenine dinucleotide reduced + 6 H+ + 6 Nicotinamide adenine dinucleotide - reduced + Diphosphate in the cytosol. Fatty acid oxidation (tetradecanoate), no gene assigned.
- ATP + 9 Coenzyme A + 7 Flavin adenine dinucleotide oxidized + 8 H2O + 8 Nicotinamide adenine dinucleotide + Octadecenoate (n-C18:1) -> 9 Acetyl-CoA + AMP + 7 Flavin adenine dinucleotide reduced + 8 H+ + 8 Nicotinamide adenine dinucleotide - reduced + Diphosphate in the cytosol. FAO10, no gene assigned.
- ATP + 8 Coenzyme A + 7 Flavin adenine dinucleotide oxidized + 7 H2O + Hexadecanoate (n-C16:0) + 7 Nicotinamide adenine dinucleotide -> 8 Acetyl-CoA + AMP + 7 Flavin adenine dinucleotide reduced + 7 H+ + 7 Nicotinamide adenine dinucleotide - reduced + Diphosphate in the cytosol. Fatty acid oxidation (n-C16:0), no gene assigned.
- ATP + 9 Coenzyme A + 8 Flavin adenine dinucleotide oxidized + 8 H2O + 8 Nicotinamide adenine dinucleotide + Octadecanoate (n-C18:0) -> 9 Acetyl-CoA + AMP + 8 Flavin adenine dinucleotide reduced + 8 H+ + 8 Nicotinamide adenine dinucleotide - reduced + Diphosphate in the cytosol. Fatty acid oxidation (octadecanoate), no gene assigned.